Organism: Hordeum vulgare
Source: MapMan bin assignment (PLAZA 5.0)

Component Mic60 (1):
Horvu_MOREX_2H01G721700

Component Mic10 (1):
Horvu_MOREX_5H01G711200

Component DGS1 (2):
Horvu_MOREX_1H01G316800, Horvu_MOREX_5H01G280700

MapMan bin: Lipid metabolism > glycerolipid biosynthesis > phosphatidylethanolamine > mitochondrial phosphatidylserine decarboxylation pathway > membrane juxtaposition-dependent route > MICOS complex
Identifier: 5.2.4.3.2.1
Parent bin: Lipid metabolism > glycerolipid biosynthesis > phosphatidylethanolamine > mitochondrial phosphatidylserine decarboxylation pathway > membrane juxtaposition-dependent route
Child terms with annotated genes: Lipid metabolism > glycerolipid biosynthesis > phosphatidylethanolamine > mitochondrial phosphatidylserine decarboxylation pathway > membrane juxtaposition-dependent route > MICOS complex > component Mic60 (1); Lipid metabolism > glycerolipid biosynthesis > phosphatidylethanolamine > mitochondrial phosphatidylserine decarboxylation pathway > membrane juxtaposition-dependent route > MICOS complex > component Mic10 (1); Lipid metabolism > glycerolipid biosynthesis > phosphatidylethanolamine > mitochondrial phosphatidylserine decarboxylation pathway > membrane juxtaposition-dependent route > MICOS complex > component DGS1 (2)
